Alanine and Aspartate Metabolism in Anaerocolumna jejuensis DSM 15929
Subsystem of EMBL GEMs Anaerocolumna jejuensis DSM 15929, a genome-scale metabolic model of Anaerocolumna jejuensis DSM 15929. It holds 8 reactions and 12 genes.
The model file names no subsystems; reactions are grouped by the subsystem or pathway that their identifiers have in BiGG, VMH, KEGG or MetaCyc, so a group may be only a fragment of its pathway.

- L-Alanine ⇌ D-Alanine in the cytosol. Alanine racemase (EC 5.1.1.1), encoded by WP_073273852.1.
- 2-Oxoglutarate + L-Alanine ⇌ L-Glutamate + Pyruvate in the cytosol. L-alanine transaminase (EC 2.6.1.2), encoded by WP_073277909.1 or WP_073279307.1 or WP_073280124.1.
- 2-Oxoglutarate + L-Aspartate ⇌ L-Glutamate + Oxaloacetate in the cytosol. Aspartate transaminase (EC 2.6.1.1), encoded by WP_073278436.1 or WP_073279276.1 or WP_073279307.1.
- 4-Phospho-L-aspartate + H+ + Nicotinamide adenine dinucleotide phosphate - reduced → L-Aspartate 4-semialdehyde + Nicotinamide adenine dinucleotide phosphate + Phosphate in the cytosol. Aspartate semialdehyde dehydrogenase  irreversible (EC 1.2.1.11), encoded by WP_073279201.1.
- L-Asparagine + H2O → L-Aspartate + Ammonium in the cytosol. L-asparaginase (EC 3.5.1.38), encoded by WP_073272001.1.
- L-Aspartate + ATP + L-Glutamine + H2O → AMP + L-Asparagine + L-Glutamate + H+ + Diphosphate in the cytosol. Asparagine synthase (glutamine-hydrolysing) (EC 6.3.5.4), encoded by WP_073273829.1.
- L-Aspartate + H2O + O2 → Hydrogen peroxide + Ammonium + Oxaloacetate in the cytosol. L-aspartate oxidase (EC 1.4.3.2), encoded by WP_073275213.1.
- L-Aspartate → Fumarate + Ammonium in the cytosol. L-aspartase (EC 4.3.1.1), encoded by WP_073274511.1 or WP_084123957.1.